UMP biosynthesis via salvage pathway in Rathayibacter oskolensis

Class: Pyrimidine metabolism. Proteins placed by automatic annotation (unreviewed entries).

Sub-pathway: UMP from uracil
Step 1 of 1: uracil phosphoribosyltransferase (EC 2.4.2.9). Genes: upp (SAMN06295885_2476, A0A1X7P2R1)
  UMP + diphosphate = 5-phospho-alpha-D-ribose 1-diphosphate + uracil [RHEA:13017]
